Organism: Rattus norvegicus (translated from human by orthology)
Evidence: text mining, prediction, high-throughput screens or automatic expansion of pathway diagrams; not curated as such by hand

Text-mined or predicted regulation:
Transcription factors without a cited paper, each regulates transcription of [this gene product]: A0A8I5ZMQ8, Egr1, Fos, Foxa1, Gata2, Gata3, Tal1 [PAZAR, DoRothEA confidence D]

Target: Zswim2
Identifier: A0A0G2JZ24